Organism: Sphingobium indicum UT26S, genome GCF_000091125.1 (Alphaproteobacteria); 3 of 9 orthologous groups of one pathway present.

- KdsA, 3-deoxy-D-manno-octulosonic acid (KDO) 8-phosphate synthase (COG2877; EC 2.5.1.55): SJA_RS15975 (WP_041386151.1, 273 aa)
- KdsB, CMP-2-keto-3-deoxyoctulosonic acid synthetase (COG1212; EC 2.7.7.38): SJA_RS14820 (WP_041386101.1, 269 aa)
- LpxP, Palmitoleoyl-ACP: Kdo2-lipid-IV acyltransferase (COG1560; EC 2.3.1.242): SJA_RS10085 (WP_013040412.1, 300 aa)
Not found in this genome: LpxA (COG1043), LpxC (COG0774), LpxD (COG1044), LpxB (COG0763), LpxK (COG1663), KdtA (COG1519)

Pathway or system: Lipid A biosynthesis.
